5-phospho-alpha-D-ribose 1-diphosphate biosynthesis in Azohydromonas caseinilytica

Class: Metabolic intermediate biosynthesis. Proteins placed by automatic annotation (unreviewed entries).

Sub-pathway: 5-phospho-alpha-D-ribose 1-diphosphate from D-ribose 5-phosphate (route I)
Step 1 of 1: ribose-phosphate diphosphokinase (EC 2.7.6.1). Genes: prs (HHL10_00205, A0A848F448)
  D-ribose 5-phosphate + ATP = 5-phospho-alpha-D-ribose 1-diphosphate + AMP + H(+) [RHEA:15609]
